Amino acids and related molecules in Phycicoccus jejuensis NRRL B 24460
Subsystem of EMBL GEMs Phycicoccus jejuensis NRRL B 24460, a genome-scale metabolic model of Phycicoccus jejuensis NRRL B 24460. It holds 6 reactions and 4 genes.
The model file names no subsystems; reactions are grouped by the subsystem or pathway that their identifiers have in BiGG, VMH, KEGG or MetaCyc, so a group may be only a fragment of its pathway.

1. Arginase, EC 3.5.3.1
   L-Arginine + H2O -> Urea + L Ornithine  (cytosol)

2. Ornithine transaminase, EC 2.6.1.13
   2-Oxoglutarate + L Ornithine -> L-Glutamate + L-Glutamate 5-semialdehyde  (cytosol)
   Genes: WP_030528127.1

3. Dihydroxy acid dehydratase  2 3 dihydroxy 3 methylpentanoate
   (R)-2,3-Dihydroxy-3-methylpentanoate -> H2O + R 2 Oxo 3 methylpentanoate  (cytosol)

4. Isoleucine dehydrogenase, EC 1.4.1.20, 1.4.1.9
   H2O + L-Isoleucine + NAD+ <-> H+ + NADH + Ammonium + R 2 Oxo 3 methylpentanoate  (cytosol)
   Genes: WP_030526931.1

5. Gamma glutamyltransferase, EC 3.4.19, 3.4.19.13
   Reduced glutathione + H2O <-> Cys-Gly + L-Glutamate  (extracellular space)
   Genes: WP_030529255.1

6. Imidazolonepropionase, EC 3.5.2, 3.5.2.7
   H2O + 4-Imidazolone-5-propanoate -> N-Formimidoyl-L-glutamate  (cytosol)
   Genes: WP_030526363.1